Molybdopterin biosynthesis in Anatilimnocola aggregata

Class: Cofactor biosynthesis. Proteins placed by automatic annotation (unreviewed entries).

Member: molybdopterin molybdotransferase (EC 2.10.1.1). Genes: moeA (ETAA8_36950, A0A517YEK5)
  adenylyl-molybdopterin + molybdate = Mo-molybdopterin + AMP + H(+) [RHEA:35047]
Member: GTP 3',8-cyclase (EC 4.1.99.22). Genes: moaA_1 (ETAA8_56660, A0A517YJX1)
  GTP + AH2 + S-adenosyl-L-methionine = (8S)-3',8-cyclo-7,8-dihydroguanosine 5'-triphosphate + 5'-deoxyadenosine + L-methionine + A + H(+) [RHEA:49576]
Member: cyclic pyranopterin monophosphate synthase (EC 4.6.1.17). Genes: moaC1 (ETAA8_54430, A0A517YJC1)
  (8S)-3',8-cyclo-7,8-dihydroguanosine 5'-triphosphate = cyclic pyranopterin phosphate + diphosphate [RHEA:49580]
Other members. Genes: moaB (ETAA8_11700, A0A517Y7A0), ETAA8_56640 (A0A517YJW8)
